Dimethylallyl diphosphate biosynthesis in Falsiroseomonas bella

Class: Isoprenoid biosynthesis. Proteins placed by automatic annotation (unreviewed entries).

Sub-pathway: dimethylallyl diphosphate from (2E)-4-hydroxy-3-methylbutenyl diphosphate
Step 1 of 1: 4-hydroxy-3-methylbut-2-enyl diphosphate reductase (EC 1.17.7.4). Genes: ispH (DFH01_17070, A0A317F8H3), ispH (DFH01_07870, A0A317FL98)
  isopentenyl diphosphate + 2 oxidized [2Fe-2S]-[ferredoxin] + H2O = (2E)-4-hydroxy-3-methylbut-2-enyl diphosphate + 2 reduced [2Fe-2S]-[ferredoxin] + 2 H(+) [RHEA:24488]
  dimethylallyl diphosphate + 2 oxidized [2Fe-2S]-[ferredoxin] + H2O = (2E)-4-hydroxy-3-methylbut-2-enyl diphosphate + 2 reduced [2Fe-2S]-[ferredoxin] + 2 H(+) [RHEA:24825]
